Organism: Camellia sinensis
Source: TeaCyc enzyme list, placed on PMN pathways by enzyme name (computationally predicted pathway/genome database)

Reactions in order:
1. β-D-fructofuranose 6-phosphate <=> α-D-glucose 6-phosphate (EC 5.3.1.9)
   enzyme: glucose-6-phosphate isomerase, encoded by CSS0021951, CSS0001719, CSS0002435, CSS0026525, CSS0030378, CSS0012340, CSS0045493, CSS0045943, CSS0034477, CSS0046775, CSS0015322
2. D-glucopyranose 6-phosphate <=> α-D-glucopyranose 1-phosphate (EC 5.4.2.2)
   enzyme: phosphoglucomutase, encoded by CSS0040662, CSS0042688, CSS0010922, CSS0030320, CSS0014335, CSS0015131, CSS0038780
3. H+ + α-D-glucopyranose 1-phosphate + ATP => ADP-α-D-glucose + diphosphate (EC 2.7.7.27)
   enzyme: glucose-1-phosphate adenylyltransferase, encoded by CSS0040888, CSS0000089, CSS0026130, CSS0026865, CSS0027173, CSS0009218, CSS0011759, CSS0012276, CSS0032913, CSS0046880, CSS0035261, CSS0035419, CSS0035735, CSS0036650, CSS0050226
4. ADP-α-D-glucose + a (1→4)-α-D-glucan => ADP + a (1→4)-α-D-glucan (EC 2.4.1.21)
   enzyme: glycogen synthase, encoded by CSS0041358, CSS0021129, CSS0023626, CSS0024844, CSS0004661, CSS0005914, CSS0028186, CSS0028922, CSS0011060, CSS0030614, CSS0012278, CSS0031972, CSS0032498, CSS0032826, CSS0046496, CSS0046806, CSS0047683, CSS0035890, CSS0036692, CSS0036876, CSS0016980
5. a (1→4)-α-D-glucan => a (1,6)-α-D-glucosyl-(1,4)-α-glucan (EC 2.4.1.18)
   enzyme: 1,4-alpha-glucan branching enzyme, encoded by CSS0025178, CSS0031743, CSS0015657, CSS0016120, CSS0018649
6. n (1,6)-α-D-glucosyl-(1,4)-α-glucan + n H2O => n maltooligosaccharide + n (1,6)-α-D-glucosyl-(1,4)-α-glucan (EC 3.2.1.68)
   enzyme: Isoamylase, encoded by CSS0042087, CSS0022327, CSS0005078, CSS0026477, CSS0044600, CSS0035433, CSS0036701, CSS0015327
7. n (1,6)-α-D-glucosyl-(1,4)-α-glucan => n amylopectin (location: chloroplast stroma)
   no enzyme is linked to this step in the database
8. ADP-α-D-glucose + n (1→4)-α-D-glucan => ADP + n α-amylose (EC 2.4.1.242)
   no enzyme is linked to this step in the database
   follows step 4
9. n α-amylose => n amylopectin (EC 2.4.1.18)
   no enzyme is linked to this step in the database
10. n amylopectin + α-amylose => n starch
   no enzyme is linked to this step in the database
   follows step 8, 7

Genes (67): CSS0021951, CSS0001719, CSS0002435, CSS0026525, CSS0030378, CSS0012340, CSS0045493, CSS0045943, CSS0034477, CSS0046775, CSS0015322, CSS0040662, CSS0042688, CSS0010922, CSS0030320, CSS0014335, CSS0015131, CSS0038780, CSS0040888, CSS0000089, CSS0026130, CSS0026865, CSS0027173, CSS0009218, CSS0011759, CSS0012276, CSS0032913, CSS0046880, CSS0035261, CSS0035419, CSS0035735, CSS0036650, CSS0050226, CSS0041358, CSS0021129, CSS0023626, CSS0024844, CSS0004661, CSS0005914, CSS0028186, CSS0028922, CSS0011060, CSS0030614, CSS0012278, CSS0031972, CSS0032498, CSS0032826, CSS0046496, CSS0046806, CSS0047683, CSS0035890, CSS0036692, CSS0036876, CSS0016980, CSS0025178, CSS0031743, CSS0015657, CSS0016120, CSS0018649, CSS0042087, CSS0022327, CSS0005078, CSS0026477, CSS0044600, CSS0035433, CSS0036701, CSS0015327

Pathway name: starch biosynthesis

Identifier: PWY-622
Pathway class: Glycogen and Starch Biosynthesis
Part of: superpathway of sucrose and starch metabolism I (non-photosynthetic tissue)
Linked pathways: 3-phospho-D-glycerate -> Calvin-Benson-Bassham cycle; β-D-fructofuranose 6-phosphate -> Calvin-Benson-Bassham cycle; starch -> starch degradation II
Expected taxonomic range: Rhodophyta; Cyanobacteriota; Viridiplantae
Evidence in the reference record: experimental
References: PMID 10929100, 18400487, 23393426, 18815382, 11208806, 21185717, 12239416

Summary (from the reference record of this pathway):
General Background Glycogen and starch, megadalton-sized glucose polymers, are the major reservoir of readily available energy and carbon compounds in most living organisms, ranging from archaea, eubacteria and yeasts, up to higher eukaryotes including plants and animals. Only parasites seem to lack enzymes for the metabolism of these compounds [PMID 12175798]. The linkages between the glucose units in glycogen are comprised of approximately 90% α-1,4 linkages, with the remainder being α-1,6 branch glucosyl linkages. The average chain length is about 12 to 14 glucose units. T he structure of starch in higher plants differs from that of glycogen in animals and bacteria in that amylopectin, a major component of starch, has a highly organized structure designated as tandem-cluster structure, in which the structural unit clusters are tandem-linked to form amylopectin molecules. The tandem-cluster structure of amylopectin is considered to be synthesized by concerted reactions catalyzed by three classes of enzymes, i.e. starch synthase, starch branching enzyme and starch debranching enzyme, each of which is composed of multiple isozymes having different contribution to the cluster structure. In contrast, it is generally accepted that glycogen can be synthesized by a single form of glycogen synthase and glycogen branching enzyme in animals and bacteria. Glycogen and starch synthases are classified in two large and distinct famillies: the mammalian and yeast enzymes utilize UDP-α-D-glucose as the glucosyl group donor (see glycogen biosynthesis), while bacterial and plant enzymes prefer ADP-α-D-glucose (see glycogen biosynthesis I (from ADP-D-Glucose) and starch biosynthesis). It has been reported that cyanobacteria synthesize glycogen while red algae produce floridean-starch with structure that is intermediate between starch and glycogen, and that green algae accumulate amylopectin-like polysaccharides. However, some cyanobacteria have distinct α-polyglucans (which were designated as semi-amylopectin), making them a transition point between glycogen and starch biosynthesis [PMID 15695453]. About This Pathway Starch is an α-glucan. Its counter part in animals is glycogen. There are two types of starch: amylose and amylopectin. Amylose contains up to several thousand α-glucosyl units linked almost exclusively in α(1->4) linkage with very few branches of α(1->6) linkage. Amylose accounts for 30% of starch. Amylopectin, on the other hand is a much more branched molecule and contains up to several million glucosyl residues. Amylopectin accounts for 70% of starch. Starch is synthesized in plastids, including chloroplasts in photosynthetic tissues and amyloplasts in non-photosynthetic tissues such as seeds, roots, and tubers. Starch synthesized in chloroplasts of photosynthetic tissues is degraded to hexoses during the dark period. The derived hexoses are exported to the cytosol and used in sucrose synthesis. But the majority of hexoses derived from starch degradation are converted to triose phosphate which is then transported to the cytosol for sucrose synthesis. Sucrose can be readily transported to non-photosynthetic tissues to support plant growth or for starch synthesis in amyloplasts. The starch biosynthesis pathway depicted here includes both chloroplast and amyloplast pathways. The starting point for chloroplast pathway is fructose-6-phosphate, a product of photosynthetic carbon fixation. The starting point for amyloplast pathway is glucose-1-phosphate, a product of sucrose degradation. Studies from potato, pea, and maize indicate that glucose-6-phosphate, in addition to glucose-1-phosphate, can be imported into the amyloplast and can serve as the starting point for starch biosynthesis [PMID 10929100].
